DTMP biosynthesis via salvage pathway in Oryzias latipes

Class: Pyrimidine metabolism. Proteins placed by automatic annotation (unreviewed entries).

Sub-pathway: dTMP from thymine
Step 1 of 2: thymidine phosphorylase (EC 2.4.2.4); pyrimidine-nucleoside phosphorylase (EC 2.4.2.2). Genes: tymp (A0A3B3H840)
  thymidine + phosphate = 2-deoxy-alpha-D-ribose 1-phosphate + thymine [RHEA:16037]
